phospholipases

Organism: Zea mays Il14H
Source: MaizeGDB_E2P2_Il14H E2P2 pathway table (computationally predicted pathway/genome database)

Steps:
1. a 1-phosphatidyl-1D-myo-inositol 4,5-bisphosphate + H2O => a 1,2-diacyl-sn-glycerol + D-myo-inositol (1,4,5)-trisphosphate + H+ (EC 3.1.4.11; 3.1.4.11-RXN)
   enzyme: phosphoinositide phospholipase C, encoded by Zm00028ab013690, Zm00028ab114190, Zm00028ab235490, Zm00028ab235500, Zm00028ab404350
2. a phosphatidylcholine + H2O => phosphocholine + a 1,2-diacyl-sn-glycerol + H+ (EC 3.1.4.3; PHOSPHOLIPASE-C-RXN)
   enzyme: phospholipase C, encoded by Zm00028ab063920, Zm00028ab065550, Zm00028ab085250, Zm00028ab085260, Zm00028ab129800, Zm00028ab143930, Zm00028ab217290, Zm00028ab359320, Zm00028ab430100
3. a phosphatidylcholine + H2O => a 1-lysophosphatidylcholine + a fatty acid + H+ (EC 3.1.1.32; PHOSPHOLIPASE-A1-RXN)
   enzyme: phospholipase A1, encoded by Zm00028ab017120, Zm00028ab023730, Zm00028ab032410, Zm00028ab071610, Zm00028ab092590, Zm00028ab108310, Zm00028ab124300, Zm00028ab145060, Zm00028ab147830, Zm00028ab149780, Zm00028ab158850, Zm00028ab162960, Zm00028ab162990, Zm00028ab170440, Zm00028ab174340, Zm00028ab178240, Zm00028ab179350, Zm00028ab191670, Zm00028ab202270, Zm00028ab217970, Zm00028ab256520, Zm00028ab268000, Zm00028ab273170, Zm00028ab278120, Zm00028ab278170, Zm00028ab293040, Zm00028ab295570, Zm00028ab296980, Zm00028ab304300, Zm00028ab304310, Zm00028ab322290, Zm00028ab326670, Zm00028ab331570, Zm00028ab338800, Zm00028ab353220, Zm00028ab360110, Zm00028ab365240, Zm00028ab368970, Zm00028ab375250, Zm00028ab375280, Zm00028ab401100
4. a phosphatidylcholine + H2O => a 2-lysophosphatidylcholine + a fatty acid + H+ (EC 3.1.1.4; PHOSPHOLIPASE-A2-RXN)
   enzyme: phospholipase A2, encoded by Zm00028ab011110, Zm00028ab011540, Zm00028ab019210, Zm00028ab025400, Zm00028ab032240, Zm00028ab038920, Zm00028ab038930, Zm00028ab038940, Zm00028ab051580, Zm00028ab051590, Zm00028ab055180, Zm00028ab060460, Zm00028ab098240, Zm00028ab098310, Zm00028ab102960, Zm00028ab112910, Zm00028ab117320, Zm00028ab117370, Zm00028ab122820, Zm00028ab139150, Zm00028ab149780, Zm00028ab171660, Zm00028ab191670, Zm00028ab196200, Zm00028ab203320, Zm00028ab222690, Zm00028ab225010, Zm00028ab230970, Zm00028ab296980, Zm00028ab322290, Zm00028ab376930, Zm00028ab383780
5. a phosphatidylcholine + H2O => a phosphatidate + choline + H+ (EC 3.1.4.4; PHOSCHOL-RXN)
   enzyme: phospholipase D, encoded by Zm00028ab001450, Zm00028ab019080, Zm00028ab021460, Zm00028ab099030, Zm00028ab101610, Zm00028ab106170, Zm00028ab114090, Zm00028ab125330, Zm00028ab185290, Zm00028ab185300, Zm00028ab236680, Zm00028ab243100, Zm00028ab282120, Zm00028ab290820, Zm00028ab293470, Zm00028ab340360, Zm00028ab343120, Zm00028ab345480, Zm00028ab348740, Zm00028ab370070, Zm00028ab396210

Genes (104): Zm00028ab013690, Zm00028ab114190, Zm00028ab235490, Zm00028ab235500, Zm00028ab404350, Zm00028ab063920, Zm00028ab065550, Zm00028ab085250, Zm00028ab085260, Zm00028ab129800, Zm00028ab143930, Zm00028ab217290, Zm00028ab359320, Zm00028ab430100, Zm00028ab017120, Zm00028ab023730, Zm00028ab032410, Zm00028ab071610, Zm00028ab092590, Zm00028ab108310, Zm00028ab124300, Zm00028ab145060, Zm00028ab147830, Zm00028ab149780, Zm00028ab158850, Zm00028ab162960, Zm00028ab162990, Zm00028ab170440, Zm00028ab174340, Zm00028ab178240, Zm00028ab179350, Zm00028ab191670, Zm00028ab202270, Zm00028ab217970, Zm00028ab256520, Zm00028ab268000, Zm00028ab273170, Zm00028ab278120, Zm00028ab278170, Zm00028ab293040, Zm00028ab295570, Zm00028ab296980, Zm00028ab304300, Zm00028ab304310, Zm00028ab322290, Zm00028ab326670, Zm00028ab331570, Zm00028ab338800, Zm00028ab353220, Zm00028ab360110, Zm00028ab365240, Zm00028ab368970, Zm00028ab375250, Zm00028ab375280, Zm00028ab401100, Zm00028ab011110, Zm00028ab011540, Zm00028ab019210, Zm00028ab025400, Zm00028ab032240, Zm00028ab038920, Zm00028ab038930, Zm00028ab038940, Zm00028ab051580, Zm00028ab051590, Zm00028ab055180, Zm00028ab060460, Zm00028ab098240, Zm00028ab098310, Zm00028ab102960, Zm00028ab112910, Zm00028ab117320, Zm00028ab117370, Zm00028ab122820, Zm00028ab139150, Zm00028ab171660, Zm00028ab196200, Zm00028ab203320, Zm00028ab222690, Zm00028ab225010, Zm00028ab230970, Zm00028ab376930, Zm00028ab383780, Zm00028ab001450, Zm00028ab019080, Zm00028ab021460, Zm00028ab099030, Zm00028ab101610, Zm00028ab106170, Zm00028ab114090, Zm00028ab125330, Zm00028ab185290, Zm00028ab185300, Zm00028ab236680, Zm00028ab243100, Zm00028ab282120, Zm00028ab290820, Zm00028ab293470, Zm00028ab340360, Zm00028ab343120, Zm00028ab345480, Zm00028ab348740, Zm00028ab370070, Zm00028ab396210

Identifier: LIPASYN-PWY
Synonyms: phospholipase pathway
Pathway class: Fatty Acid and Lipid Degradation; Metabolic Clusters
Evidence in the reference record: computational

Summary (from the reference record of this pathway):
Phospholipases hydrolyze phospholipids, and are ubiquitous in all organisms. In plants, at least four types of phospholipases have been reported including phospholipase A1 (PLA1), phospholipase A2 (PLA2), phospholipase C (PLC), and phospholipase D (PLD). PLAs are directly implicated in the removal of unusual fatty acids from phospholipids for their integration into triacylglycerol. PLAs are also involved in plant signal transduction, such as responding to auxin stimulation of growth, pathogen and elicitor (reviewed in[PMID 15130548]). PLCs hydrolyze phosphotidylinositol 4,5-bisphosphate (PIP2) to inositol 1,4,5-triphosphate and diacylglycerol, and are thus important in secondary messenger pathways[PMID 11377433]. Broad physiological activities have been postulated for PLDs, including plant responses to abscisic acid, ethylene, wounding, pathogen elicitation, seed germination, water loss, and nodulation[PMID 11706190]. PLA1 and PLA2 specifically hydrolyze the sn-1 and sn-2 acyl ester bond of phospholipids, respectively. In addition to PLA, phospholipase B (PLB) sequentially removes both sn-1 and sn-2 acyl groups of phospholipids.
